Phospholipid metabolism in Aliterella atlantica CENA595

Class: Lipid metabolism. Proteins placed by automatic annotation (unreviewed entries).

Member: phosphate acyltransferase (EC 2.3.1.274). Genes: plsX (UH38_04970, A0A0D8ZWW4)
  a fatty acyl-[ACP] + phosphate = an acyl phosphate + holo-[ACP] [RHEA:42292]
